Primary bile acid biosynthesis in unclassified Alistipes (metagenomic species pangenome msp_0326)
Subsystem of Gut microbiome atlas model msp_0326, a genome-scale metabolic model of unclassified Alistipes (metagenomic species pangenome msp_0326). It holds 4 reactions.
The model file names no subsystems; reactions are grouped by the subsystem or pathway that their identifiers have in BiGG, VMH, KEGG or MetaCyc, so a group may be only a fragment of its pathway.

reaction | equation | compartment | EC | gene rule | PMID
Taurocholate amidohydrolase | H2O + Taurocholate <=> Taurine + Cholate | cytosol | 3.5.1.24 | - | -
chenodeoxycholoyltaurine amidohydrolase | H2O + Taurochenodeoxycholate <=> Taurine + Chenodiol | cytosol | 3.5.1.24, 3.5.1.74 | - | -
Glycochenodeoxycholate amidohydrolase | H2O + Glycochenodeoxycholate <=> Glycine + Chenodiol | cytosol | 3.5.1.24 | - | -
Glycocholate amidohydrolase | H2O + Glycocholate <=> Glycine + Cholate | cytosol | 3.5.1.24 | - | -